# Photosynthesis > photorespiration > glycine decarboxylase complex > dihydrolipoyl dehydrogenase component L-protein

Organism: Brachypodium distachyon
Source: MapMan bin assignment (PLAZA 5.0)

Genes assigned to this bin (2):
- LOC100823154 (dihydrolipoyl dehydrogenase 1, mitochondrial)
- LOC100830109 (dihydrolipoyl dehydrogenase, mitochondrial)

Identifier: 1.3.4.3
Parent bin: Photosynthesis > photorespiration > glycine decarboxylase complex
